Formaldehyde assimilation via RuMP pathway in Cohnella cholangitidis

Class: One-carbon metabolism. Proteins placed by automatic annotation (unreviewed entries).

Sub-pathway: D-fructose 6-phosphate from D-ribulose 5-phosphate and formaldehyde
Step 1 of 2: 3-hexulose-6-phosphate synthase (EC 4.1.2.43). Genes: hxlA (FPL14_29080, A0A7G5C6D3)
  D-ribulose 5-phosphate + formaldehyde = D-arabino-hex-3-ulose 6-phosphate [RHEA:25201]
